# RNA biosynthesis > RNA polymerase II-dependent transcription > transcription co-activation > MEDIATOR complex > tail module

Organism: Triticum dicoccoides
Source: MapMan bin assignment (PLAZA 5.0)

RNA biosynthesis > RNA polymerase II-dependent transcription > transcription co-activation > MEDIATOR complex > tail module > component MED2/MED29/MED32 (2):
TRIDC1AG020370 TRIDC1BG024560

RNA biosynthesis > RNA polymerase II-dependent transcription > transcription co-activation > MEDIATOR complex > tail module > component MED3/MED27 (2):
- LOC119275781 (mediator of RNA polymerase II transcription subunit 27-like)
- TRIDC3AG025130

RNA biosynthesis > RNA polymerase II-dependent transcription > transcription co-activation > MEDIATOR complex > tail module > component MED5/MED24/MED33 (3):
LOC119353263, LOC119363627, TRIDC2AG032580

RNA biosynthesis > RNA polymerase II-dependent transcription > transcription co-activation > MEDIATOR complex > tail module > component MED14 (4):
- LOC119301214 (mediator of RNA polymerase II transcription subunit 14-like)
- LOC119363667 (mediator of RNA polymerase II transcription subunit 14-like)
- TRIDC2AG032060
- TRIDC5BG030080

RNA biosynthesis > RNA polymerase II-dependent transcription > transcription co-activation > MEDIATOR complex > tail module > component MED15 (7):
- LOC119365841 (mediator of RNA polymerase II transcription subunit 15a-like)
- LOC119331810 (mediator of RNA polymerase II transcription subunit 15a-like)
- TRIDC3AG000080
- LOC119333393 (mediator of RNA polymerase II transcription subunit 15a-like)
- LOC119338365 (mediator of RNA polymerase II transcription subunit 15a-like)
- TRIDC7BG028020
- LOC119356628 (mediator of RNA polymerase II transcription subunit 15a-like)

RNA biosynthesis > RNA polymerase II-dependent transcription > transcription co-activation > MEDIATOR complex > tail module > component MED16 (2):
TRIDC1BG031070, TRIDC1AG025940

RNA biosynthesis > RNA polymerase II-dependent transcription > transcription co-activation > MEDIATOR complex > tail module > component MED23 (2):
- LOC119322766 (mediator of RNA polymerase II transcription subunit 23-like)
- TRIDC6AG044810

Identifier: 15.3.4.4.3
Parent bin: RNA biosynthesis > RNA polymerase II-dependent transcription > transcription co-activation > MEDIATOR complex
Child terms with annotated genes: RNA biosynthesis > RNA polymerase II-dependent transcription > transcription co-activation > MEDIATOR complex > tail module > component MED2/MED29/MED32 (2); RNA biosynthesis > RNA polymerase II-dependent transcription > transcription co-activation > MEDIATOR complex > tail module > component MED3/MED27 (2); RNA biosynthesis > RNA polymerase II-dependent transcription > transcription co-activation > MEDIATOR complex > tail module > component MED5/MED24/MED33 (3); RNA biosynthesis > RNA polymerase II-dependent transcription > transcription co-activation > MEDIATOR complex > tail module > component MED14 (4); RNA biosynthesis > RNA polymerase II-dependent transcription > transcription co-activation > MEDIATOR complex > tail module > component MED15 (7); RNA biosynthesis > RNA polymerase II-dependent transcription > transcription co-activation > MEDIATOR complex > tail module > component MED16 (2); RNA biosynthesis > RNA polymerase II-dependent transcription > transcription co-activation > MEDIATOR complex > tail module > component MED23 (2)
